Organism: Amazonocrinis nigriterrae CENA67. Proteins placed by automatic annotation (unreviewed entries).

Other members. Genes: I8748_09645 (A0A8J7L7L6)

Pathway: glycosylphosphatidylinositol-anchor biosynthesis (glycolipid biosynthesis) in Amazonocrinis nigriterrae CENA67.
